Organism: Methanococcoides methylutens. Proteins placed by automatic annotation (unreviewed entries).

Member: [methylamine--corrinoid protein] Co-methyltransferase (EC 2.1.1.248). Genes: LI82_02380 (A0A099T2T4), LI82_00005 (A0A099T3N0), LI82_02080 (A0A099T3Z6), LI82_06535 (A0A099T419), LI82_00050 (A0A099T637)
  Co(I)-[methylamine-specific corrinoid protein] + methylamine + H(+) = methyl-Co(III)-[methylamine-specific corrinoid protein] + NH4(+) [RHEA:26059]

Pathway: methanogenesis from methylamine (one-carbon metabolism) in Methanococcoides methylutens.
